L-methionine biosynthesis via salvage pathway in Pasteurella bettyae CCUG 2042

Class: Amino-acid biosynthesis. Proteins placed by automatic annotation (unreviewed entries).

Sub-pathway: S-methyl-5-thio-alpha-D-ribose 1-phosphate from S-methyl-5'-thioadenosine (hydrolase route)
Step 1 of 2: adenosylhomocysteine nucleosidase (EC 3.2.2.9); methylthioadenosine nucleosidase (EC 3.2.2.16). Genes: mtnN (HMPREF1052_0921, I3DCI1)
  S-methyl-5'-thioadenosine + H2O = 5-(methylsulfanyl)-D-ribose + adenine [RHEA:13617]
  5'-deoxyadenosine + H2O = 5-deoxy-D-ribose + adenine [RHEA:29859]
  S-adenosyl-L-homocysteine + H2O = S-(5-deoxy-D-ribos-5-yl)-L-homocysteine + adenine [RHEA:17805]
